Organism: Confluentibacter flavum. Proteins placed by automatic annotation (unreviewed entries).

Sub-pathway: (S)-3-hydroxy-3-methylglutaryl-CoA from (R)-mevalonate
Step 1 of 1: hydroxymethylglutaryl-CoA reductase (EC 1.1.1.88). Genes: CSW08_15735 (A0A2N3HFZ4)
  (R)-mevalonate + 2 NAD(+) + CoA = (3S)-3-hydroxy-3-methylglutaryl-CoA + 2 NADH + 2 H(+) [RHEA:14833]

Pathway: (R)-mevalonate degradation (metabolic intermediate metabolism) in Confluentibacter flavum.
